L-phenylalanine biosynthesis in Vibrio albus

Class: Amino-acid biosynthesis. Proteins placed by automatic annotation (unreviewed entries).

Sub-pathway: phenylpyruvate from prephenate
Step 1 of 1: prephenate dehydratase (EC 4.2.1.51); chorismate mutase (EC 5.4.99.5). Genes: pheA (DI392_16940, A0A2U3B5U2)
  prephenate + H(+) = 3-phenylpyruvate + CO2 + H2O [RHEA:21648]
  chorismate = prephenate [RHEA:13897]
